N-acetylneuraminate degradation in Bacillus tequilensis

Class: Amino-sugar metabolism. Proteins placed by automatic annotation (unreviewed entries).

Sub-pathway: D-fructose 6-phosphate from N-acetylneuraminate
Step 5 of 5: glucosamine-6-phosphate deaminase (EC 3.5.99.6). Genes: nagB (G4P54_01400, A0A6H0WDJ4), nagB (G4P54_18000, A0A6H0WQH3)
  alpha-D-glucosamine 6-phosphate + H2O = beta-D-fructose 6-phosphate + NH4(+) [RHEA:12172]
